Inositol phosphate metabolism in Eubacterium desmolans ATCC 43058
Subsystem of AGORA2 Eubacterium desmolans ATCC 43058, a genome-scale metabolic model of Eubacterium desmolans ATCC 43058, version 2.01. It holds 7 reactions and 18 genes.

1. inositol 2 dehydrogenase, EC 1.1.1.18
   myo-inositol + Nicotinamide adenine dinucleotide => 2-Inosose + proton + Nicotinamide adenine dinucleotide - reduced  (cytosol)
   Genes: g.241166.CDS.1331 or g.241166.CDS.1806 or g.241166.CDS.1585 or g.241166.CDS.1718 or g.241166.CDS.1410 or g.241166.CDS.617 or g.241166.CDS.2230

2. 2-Inosose dehydratase, EC 4.2.1.44
   2-Inosose => D-2,3-Diketo 4-deoxy-epi-inositol + Water  (cytosol)
   Genes: g.241166.CDS.1016 or g.241166.CDS.1061 or g.241166.CDS.1663

3. D-2,3-Diketo 4-deoxy-epi-inositol dehydratase, EC 3.7.1
   D-2,3-Diketo 4-deoxy-epi-inositol + Water => 2-deoxy-5-keto-D-gluconic acid + proton  (cytosol)
   Genes: g.241166.CDS.1566 or g.241166.CDS.1337 or g.241166.CDS.1027

4. 5-deoxy-glucuronate isomerase (EC 5.3.1.-), EC 5.3.1.30
   5-Deoxy glucuronic acid <=> 2-deoxy-5-keto-D-gluconic acid  (cytosol)
   Genes: g.241166.CDS.1917 or g.241166.CDS.1056 or g.241166.CDS.1644

5. 2-Deoxy-5-Keto-D-gluconate kinase, EC 2.7.1.92
   ATP + 2-deoxy-5-keto-D-gluconic acid => ADP + 6-phosphonato-5-dehydro-2-deoxy-D-gluconate(3-) + proton  (cytosol)
   Genes: (g.241166.CDS.1644 or g.241166.CDS.1056 or g.241166.CDS.1917) and g.241166.CDS.1384

6. 2-Deoxy-5-keto-D-gluconate 6-phosphate aldolase, EC 4.1.2.29
   6-phosphonato-5-dehydro-2-deoxy-D-gluconate(3-) => Dihydroxyacetone phosphate + 3-oxopropanoate  (cytosol)
   Genes: g.241166.CDS.1054

7. D-2,3-Dikety 4-deoxy-epi-inisitol dehydratase, EC 3.7.1.22
   D-2,3-Diketo 4-deoxy-epi-inositol + Water => 5-Deoxy glucuronic acid + proton  (cytosol)
   Genes: g.241166.CDS.1027 or g.241166.CDS.1337 or g.241166.CDS.1566

Genes: g.241166.CDS.1016, g.241166.CDS.1061, g.241166.CDS.1663, g.241166.CDS.1917, g.241166.CDS.1056, g.241166.CDS.1644, g.241166.CDS.1384, g.241166.CDS.1054, g.241166.CDS.1566, g.241166.CDS.1337, g.241166.CDS.1027, g.241166.CDS.1331, g.241166.CDS.1806, g.241166.CDS.1585, g.241166.CDS.1718, g.241166.CDS.1410, g.241166.CDS.617, g.241166.CDS.2230